# Solute transport > carrier-mediated transport > APC superfamily > APC family > amino acid transporter (LAT)

Organism: Oryza brachyantha
Source: MapMan bin assignment (PLAZA 5.0)

Genes assigned to this bin (4):
- OB02G36280
- OB03G28420
- OB08G14110
- OB12G23820

Identifier: 24.2.3.5.1
Parent bin: Solute transport > carrier-mediated transport > APC superfamily > APC family
